Malonyl-CoA biosynthesis in Paraburkholderia acidiphila

Class: Lipid metabolism. Proteins placed by automatic annotation (unreviewed entries).

Sub-pathway: malonyl-CoA from acetyl-CoA
Step 1 of 1: biotin carboxylase (EC 6.3.4.14). Genes: accC (FAZ97_12150, A0A7Z2G5H7)
  N(6)-biotinyl-L-lysyl-[protein] + hydrogencarbonate + ATP = N(6)-carboxybiotinyl-L-lysyl-[protein] + ADP + phosphate + H(+) [RHEA:13501]
Step 1 of 1: acetyl-CoA carboxytransferase (EC 2.1.3.15). Genes: accA (FAZ97_06020, A0A7Z2G489), accD (FAZ97_22230, A0A7Z2G9L8)
  N(6)-carboxybiotinyl-L-lysyl-[protein] + acetyl-CoA = N(6)-biotinyl-L-lysyl-[protein] + malonyl-CoA [RHEA:54728]
